Organism: Pseudomonas multiresinivorans. Proteins placed by automatic annotation (unreviewed entries).

Member: enoyl-[acyl-carrier-protein] reductase (NADH) (EC 1.3.1.9). Genes: G4G71_11275 (A0A7Z3BKH4)
  a 2,3-saturated acyl-[ACP] + NAD(+) = a (2E)-enoyl-[ACP] + NADH + H(+) [RHEA:10240]
Member: enoyl-[acyl-carrier-protein] reductase (NADH) (EC 1.3.1.9); trans-2-enoyl-CoA reductase (NAD(+)) (EC 1.3.1.44). Genes: fabV (G4G71_19995, A0A7Z3BNJ5)
  a 2,3-saturated acyl-[ACP] + NAD(+) = a (2E)-enoyl-[ACP] + NADH + H(+) [RHEA:10240]
  a 2,3-saturated acyl-CoA + NAD(+) = a (2E)-enoyl-CoA + NADH + H(+) [RHEA:18177]
Member: 3-hydroxyacyl-[acyl-carrier-protein] dehydratase (EC 4.2.1.59); trans-2-decenoyl-[acyl-carrier-protein] isomerase (EC 5.3.3.14). Genes: fabA (G4G71_23180, A0A7Z3BPJ5)
  a (3R)-hydroxyacyl-[ACP] = a (2E)-enoyl-[ACP] + H2O [RHEA:13097]
  (3R)-hydroxydecanoyl-[ACP] = (2E)-decenoyl-[ACP] + H2O [RHEA:41860]
  (2E)-decenoyl-[ACP] = (3Z)-decenoyl-[ACP] [RHEA:23568]
Member: 3-oxoacyl-[acyl-carrier-protein] reductase (EC 1.1.1.100). Genes: fabG (G4G71_20085, A0A7Z3BNF8)
  a (3R)-hydroxyacyl-[ACP] + NADP(+) = a 3-oxoacyl-[ACP] + NADPH + H(+) [RHEA:17397]
Member: beta-ketoacyl-[acyl-carrier-protein] synthase I (EC 2.3.1.41). Genes: fabB (G4G71_23185, A0A7Z3BPS4)
  a fatty acyl-[ACP] + malonyl-[ACP] + H(+) = a 3-oxoacyl-[ACP] + holo-[ACP] + CO2 [RHEA:22836]
  (3Z)-decenoyl-[ACP] + malonyl-[ACP] + H(+) = 3-oxo-(5Z)-dodecenoyl-[ACP] + holo-[ACP] + CO2 [RHEA:54940]
Member: beta-ketoacyl-[acyl-carrier-protein] synthase I (EC 2.3.1.41); beta-ketoacyl-[acyl-carrier-protein] synthase II (EC 2.3.1.179). Genes: fabF (G4G71_13350, A0A7Z3BKW7), fabF (G4G71_20075, A0A7Z3BNK8)
  a fatty acyl-[ACP] + malonyl-[ACP] + H(+) = a 3-oxoacyl-[ACP] + holo-[ACP] + CO2 [RHEA:22836]
  (9Z)-hexadecenoyl-[ACP] + malonyl-[ACP] + H(+) = 3-oxo-(11Z)-octadecenoyl-[ACP] + holo-[ACP] + CO2 [RHEA:55040]
Other members. Genes: G4G71_06400 (A0A7Z3BIS6), acpP (G4G71_20080, A0A7Z3BND6)

Pathway: fatty acid biosynthesis (lipid metabolism) in Pseudomonas multiresinivorans.
